Glycolysis in Azotobacter chroococcum NCIMB 8003

Class: Carbohydrate degradation. Proteins placed by automatic annotation (unreviewed entries).

Sub-pathway: D-glyceraldehyde 3-phosphate and glycerone phosphate from D-glucose
Step 2 of 4: glucose-6-phosphate isomerase (EC 5.3.1.9). Genes: pgi (Achr_19690, A0A0C4WM26), pgi (Achr_7920, A0A0C4WPY5), pgi (Achr_25900, A0A0C4WUA7)
  alpha-D-glucose 6-phosphate = beta-D-fructose 6-phosphate [RHEA:11816]
Step 4 of 4: fructose-bisphosphate aldolase (EC 4.1.2.13). Genes: fba (Achr_35420, A0A0C4WJW4)
  beta-D-fructose 1,6-bisphosphate = D-glyceraldehyde 3-phosphate + dihydroxyacetone phosphate [RHEA:14729]

Sub-pathway: D-glyceraldehyde 3-phosphate from glycerone phosphate
Step 1 of 1: triose-phosphate isomerase (EC 5.3.1.1). Genes: tpiA-3 (Achr_2670, A0A0C4WL33)
  D-glyceraldehyde 3-phosphate = dihydroxyacetone phosphate [RHEA:18585]

Sub-pathway: pyruvate from D-glyceraldehyde 3-phosphate
Step 2 of 5: phosphoglycerate kinase (EC 2.7.2.3). Genes: pgk (Achr_35430, A0A0C4WQJ8)
  (2R)-3-phosphoglycerate + ATP = (2R)-3-phospho-glyceroyl phosphate + ADP [RHEA:14801]
Step 3 of 5: phosphoglycerate mutase (2,3-diphosphoglycerate-dependent) (EC 5.4.2.11); phosphoglycerate mutase (2,3-diphosphoglycerate-independent) (EC 5.4.2.12). Genes: pgm-2 (Achr_22410, A0A0C4WQ88), pgm-1 (Achr_36430, A0A0C4WQP3)
  (2R)-2-phosphoglycerate = (2R)-3-phosphoglycerate [RHEA:15901]
Step 4 of 5: phosphopyruvate hydratase (EC 4.2.1.11). Genes: eno (Achr_11580, A0A0C4WH55), eno (Achr_22290, A0A0C4WI98)
  (2R)-2-phosphoglycerate = phosphoenolpyruvate + H2O [RHEA:10164]
Step 5 of 5: pyruvate kinase (EC 2.7.1.40). Genes: Achr_11860 (A0A0C4WKR6), pykA-1 (Achr_22310, A0A0C4WQ79), pykA-1 (Achr_39630, A0A0C4WRT1)
  pyruvate + ATP = phosphoenolpyruvate + ADP + H(+) [RHEA:18157]
